Protein homeostasis > ubiquitin-proteasome system > N-degron pathways > Arg/N-degron pathway > N-terminal modification > Nt-glutamine amidase (NTAQ)
Digitaria exilis, MapMan bin assignment (PLAZA 5.0)

Identifier: 19.2.1.2.1.3
Parent bin: Protein homeostasis > ubiquitin-proteasome system > N-degron pathways > Arg/N-degron pathway > N-terminal modification

Genes assigned to this bin (2):
- Dexi3A01G0025340
- Dexi3B01G0026000
